Organism: Fragilariopsis cylindrus CCMP1102. Proteins placed by automatic annotation (unreviewed entries).

Other members. Genes: FRACYDRAFT_170432 (A0A1E7FC92), FRACYDRAFT_232273 (A0A1E7FVE4)

Pathway: protein sumoylation (protein modification) in Fragilariopsis cylindrus CCMP1102.
